Pathway: Ribosome - Fusarium verticillioides
KEGG pathway fvr03010
Organism: Fusarium verticillioides (Eukaryotes > Fungi > Ascomycetes > Sordariomycetes)
Derived from the reference map by orthology, which does not show that the pathway is active here.
Class: Genetic Information Processing > Translation

## Genes
* FVEG_17745: 18S ribosomal RNA [K01979]
* FVEG_17747: 18S ribosomal RNA [K01979]
* FVEG_17749: 18S ribosomal RNA [K01979]
* FVEG_17751: 18S ribosomal RNA [K01979]
* FVEG_17753: 18S ribosomal RNA [K01979]
* FVEG_17755: 18S ribosomal RNA [K01979]
* FVEG_17765: 18S ribosomal RNA [K01979]
* FVEG_17767: 18S ribosomal RNA [K01979]
* FVEG_17744: 28S ribosomal RNA [K01982]
* FVEG_17746: 28S ribosomal RNA [K01982]
* FVEG_17748: 28S ribosomal RNA [K01982]
* FVEG_17750: 28S ribosomal RNA [K01982]
* FVEG_17752: 28S ribosomal RNA [K01982]
* FVEG_17754: 28S ribosomal RNA [K01982]
* FVEG_17764: 28S ribosomal RNA [K01982]
* FVEG_17766: 28S ribosomal RNA [K01982]
* FVEG_11584: 40S ribosomal protein S0 [K02998]
* FVEG_09564: 40S ribosomal protein S2 [K02981]
* FVEG_07094: 40S ribosomal protein S3 [K02985]
* FVEG_07779: 40S ribosomal protein S1 [K02984]
* FVEG_01947: 40S ribosomal protein S4 [K02987]
* FVEG_04649: 40S ribosomal protein S5 [K02989]
* FVEG_00562: 40S ribosomal protein S6-B [K02991]
* FVEG_05546: 40S ribosomal protein S7 [K02993]
* FVEG_00566: 40S ribosomal protein S8 [K02995]
* FVEG_02494: 40S ribosomal protein S9 [K02997]
* FVEG_04939: 30S ribosomal protein S10e [K02947]
* FVEG_00514: 40S ribosomal protein S11 [K02949]
* FVEG_05284: 40S ribosomal protein S12 [K02951]
* FVEG_08129: 40S ribosomal protein S13 [K02953]
* FVEG_09216: 40S ribosomal protein S14 [K02955]
* FVEG_00851: 40S ribosomal protein S15 [K02958]
* FVEG_05285: 40S ribosomal protein S22 [K02957]
* FVEG_10322: 40S ribosomal protein S16 [K02960]
* FVEG_06845: 40S ribosomal protein S17 [K02962]
* FVEG_14047: 40S ribosomal protein S18 [K02964]
* FVEG_09109: 40S ribosomal protein S19 [K02966]
* FVEG_07030: 40S ribosomal protein S20 [K02969]
* FVEG_00381: 40S ribosomal protein S21 [K02971]
* FVEG_11394: 40S ribosomal protein S23 [K02973]
* FVEG_11169: 30S ribosomal protein S24e [K02974]
* FVEG_04650: 40S ribosomal protein S25 [K02975]
* FVEG_11635: 40S ribosomal protein S26E [K02976]
* FVEG_06474: 40S ribosomal protein S27 [K02978]
* FVEG_11634: ubiquitin-40S ribosomal protein S27a [K02977]
* FVEG_01392: 40S ribosomal protein S28 [K02979]
* FVEG_07980: 40S ribosomal protein S29 [K02980]
* FVEG_03572: 40S ribosomal protein S30 [K02983]
* FVEG_02582: guanine nucleotide-binding protein subunit beta-like protein [K14753]
* FVEG_04982: 30S ribosomal protein S2 [K02967]
* FVEG_04247: hypothetical protein [K02986]
* FVEG_00547: 30S ribosomal protein S5 [K02988]
* FVEG_08972: 30S ribosomal protein S6 [K02990]
* FVEG_02085: hypothetical protein [K02992]
* FVEG_09470: 30S ribosomal protein S8 [K02994]
* FVEG_07855: hypothetical protein [K02996]
* FVEG_09221: 30S ribosomal protein S10, mitochondrial [K02946]
* FVEG_08934: hypothetical protein [K02948]
* FVEG_06270: 30S ribosomal protein S12 [K02950]
* FVEG_07818: 30S ribosomal protein S13 [K02952]
* FVEG_00181: hypothetical protein [K02954]
* FVEG_03987: ribosomal protein S16, mitochondrial [K02959]
* FVEG_05089: hypothetical protein [K02961]
* FVEG_02999: hypothetical protein [K02963]
* FVEG_09720: 30S ribosomal protein S19 [K02965]
* FVEG_09749: hypothetical protein [K17402]
* FVEG_08062: hypothetical protein [K17408]
* FVEG_04903: hypothetical protein [K17411]
* FVEG_02673: hypothetical protein [K17413]
* FVEG_03234: hypothetical protein [K27290]
* FVEG_04487: hypothetical protein [K17415]
* FVEG_11417: hypothetical protein [K17417]
* FVEG_04961: 60S ribosomal protein L3 [K02925]
* FVEG_07976: 50S ribosomal protein L4e [K02930]
* FVEG_02731: 60S ribosomal protein L5 [K02932]
* FVEG_01140: 50S ribosomal protein L6e [K02934]
* FVEG_09217: 60S ribosomal protein L7 [K02937]
* FVEG_02149: 60S ribosomal protein L8 [K02936]
* FVEG_08267: 60S ribosomal protein L2 [K02938]
* FVEG_01279: 60S ribosomal protein L9-B [K02940]
* FVEG_02971: 60S ribosomal protein L10-A [K02866]
* FVEG_08275: 60S ribosomal protein L10a [K02865]
* FVEG_01211: 60S ribosomal protein L11 [K02868]
* FVEG_07336: 60S ribosomal protein L12 [K02870]
* FVEG_02358: 50S ribosomal protein L13e [K02873]
* FVEG_07560: 60S ribosomal protein L16 [K02872]
* FVEG_02247: 50S ribosomal protein L14e [K02875]
* FVEG_00712: 60S ribosomal protein L15 [K02877]
* FVEG_07384: 60S ribosomal protein L17 [K02880]
* FVEG_02578: 50S ribosomal protein L18e [K02883]
* FVEG_09596: 60S ribosomal protein L20 [K02882]
* FVEG_02586: 50S ribosomal protein L19e [K02885]
* FVEG_02493: 50S ribosomal protein L21e [K02889]
* FVEG_02805: 50S ribosomal protein L22e [K02891]
* FVEG_00376: 60S ribosomal protein L23 [K02894]
* FVEG_09171: 50S ribosomal protein L23Ae [K02893]
* FVEG_01987: 60S ribosomal protein L24 [K02896]
* FVEG_05383: 50S ribosomal protein L24e [K02896]
* FVEG_11519: 50S ribosomal protein L26e [K02898]
* FVEG_04628: 60S ribosomal protein L27-A [K02901]
* FVEG_07188: 60S ribosomal protein L27a [K02900]
* FVEG_09180: ribosomal protein L28e [K02903]
* FVEG_07157: 60S ribosomal protein L29 [K02905]
* FVEG_02972: 60S ribosomal protein L30 [K02908]
* FVEG_09571: 50S ribosomal protein L31e [K02910]
* FVEG_10323: 60S ribosomal protein L32 [K02912]
* FVEG_10336: 50S ribosomal protein L34e [K02915]
* FVEG_01146: 60S ribosomal protein L35 [K02918]
* FVEG_01409: 60S ribosomal protein L33-A [K02917]
* FVEG_01367: 60S ribosomal protein L36 [K02920]
* FVEG_01995: 60S ribosomal protein L37 [K02922]
* FVEG_05230: ribosomal protein L37ae [K02921]
* FVEG_04519: 60S ribosomal protein L38 [K02923]
* FVEG_08278: 60S ribosomal protein L39 [K02924]
* FVEG_07286: ubiquitin-60S ribosomal protein L40 [K02927]
* FVEG_02906: 60S ribosomal protein L44 [K02929]
* FVEG_05159: 60S acidic ribosomal protein P0 [K02941]
* FVEG_03101: 60S acidic ribosomal protein P1 [K02942]
* FVEG_06883: 50S ribosomal protein LP2 [K02943]
* FVEG_04501: hypothetical protein [K02863]
* FVEG_01420: 50S ribosomal protein L2 [K02886]
* FVEG_09621: hypothetical protein [K02906]
* FVEG_06662: hypothetical protein [K02926]
* FVEG_07932: hypothetical protein [K02931]
* FVEG_04082: hypothetical protein [K02933]
* FVEG_08901: hypothetical protein [K02864]
* FVEG_06171: 50S ribosomal protein L11 [K02867]
* FVEG_05324: hypothetical protein [K02935]
* FVEG_10311: 50S ribosomal protein L13 [K02871]
* FVEG_05616: 50S ribosomal protein L14 [K02874]
* FVEG_08985: 50S ribosomal protein L15 [K02876]
* FVEG_05293: hypothetical protein [K02884]
* FVEG_01263: hypothetical protein [K02888]
* FVEG_06188: hypothetical protein [K02892]
* FVEG_11263: hypothetical protein [K02895]
* FVEG_06651: hypothetical protein [K02899]
* FVEG_11405: hypothetical protein [K02902]
* FVEG_04671: hypothetical protein [K02907]
* FVEG_04664: hypothetical protein [K02911]
* FVEG_02111: 50S ribosomal protein L33 [K02913]
* FVEG_04528: hypothetical protein [K02914]
* FVEG_00615: hypothetical protein [K02919]
* FVEG_10251: hypothetical protein [K17421]
* FVEG_01858: hypothetical protein [K17422]
* FVEG_05404: hypothetical protein [K17424]
* FVEG_05232: hypothetical protein [K17427]
* FVEG_06126: hypothetical protein [K17428]
* FVEG_04709: hypothetical protein [K17430]
* FVEG_14756: hypothetical protein [K17434]
* FVEG_01119: hypothetical protein [K17435]
* FVEG_06657: hypothetical protein [K17437]
* FVEG_05138: hypothetical protein [K17438]
* FVEG_06663: hypothetical protein [K17439]
* FVEG_04942: hypothetical protein [K17440]
